One subsystem of Gut microbiome atlas model msp_1146, a genome-scale metabolic model of unclassified Clostridiales 1 (metagenomic species pangenome msp_1146): 26 reactions.
The model file names no subsystems; reactions are grouped by the subsystem or pathway that their identifiers have in BiGG, VMH, KEGG or MetaCyc, so a group may be only a fragment of its pathway.

reaction | equation | compartment | EC | gene rule | PMID
S-Adenosyl-L-homocysteine homocysteinylribohydrolase | H2O + S-Adenosyl-homocysteine <-> Adenine + S-Ribosylhomocysteine | cytosol | 3.2.2.9 | - | -
Methylthioadenosine methylthioribohydrolase | H2O + 5-Methylthioadenosine <-> Adenine + 5-Methylthio-D-ribose | cytosol | 3.2.2.16, 3.2.2.9 | - | -
5'-Methylthioadenosine:orthophosphate | Phosphate + H+ + 5-Methylthioadenosine <-> Adenine + methylthioribose-1-phosphate | cytosol | 2.4.2.28 | - | -
5-Methylthio-5-deoxy-D-ribose-1-phosphate ketol-isomerase | methylthioribose-1-phosphate <-> methylthioribulose-1-phosphate | cytosol | 5.3.1.23 | - | -
S-Methyl-5-thio-D-ribulose-1-phosphate hydro-lyase | methylthioribulose-1-phosphate -> H2O + 2,3-diketo5-methylthio-1-phosphopentane | cytosol | 4.2.1.109 | - | -
2,3-diketo-5-methylthiopentyl-1-phosphate enolase | 2,3-diketo5-methylthio-1-phosphopentane <-> H+ + 2-Hydroxy-3-keto-5-methylthiopentenyl-1-phosphate | cytosol | 3.1.3.77 | - | -
2-hydroxy-3-keto-5-methylthiopentenyl-1-phosphate phophatase | H2O + 2-Hydroxy-3-keto-5-methylthiopentenyl-1-phosphate -> Phosphate + H+ + 1,2-dihydroxy-3-keto-5-methylthiopentene | cytosol | 3.1.3.77 | - | -
1,2-dihydroxy-5-(methylthio)pent-1-en-3-one:oxygen oxidoreductase | O2 + 1,2-dihydroxy-3-keto-5-methylthiopentene -> Formate + H+ + 4-methylthio 2-oxobutyrate | cytosol | 1.13.11.54 | - | -
2-keto-4-methylthiobutyrate transamination | L-Glutamate + 4-methylthio 2-oxobutyrate <-> 2-Oxoglutarate + L-Methionine | cytosol | 2.6.1.5, 2.6.1.57 | - | -
L-Cysteine:2-oxoglutarate aminotransferase | 2-Oxoglutarate + L-Cysteine <-> L-Glutamate + Mercaptopyruvate | cytosol | 2.6.1.3, 2.6.1.1 | - | -
L-Cysteate:2-oxoglutarate aminotransferase | 2-Oxoglutarate + L-Cysteate <-> L-Glutamate + 3-Sulfopyruvate | cytosol | 2.6.1.1 | - | -
3-Sulfino-L-alanine:2-oxoglutarate aminotransferase | L-Glutamate + 3-Sulfinopyruvate -> 2-Oxoglutarate + 3-Sulfinoalanine | cytosol | 2.6.1.1 | - | -
ATP:L-methione S-adenosyltransferase | H2O + ATP + L-Methionine <-> Phosphate + PPi + S-Adenosyl-L-methionine | cytosol | 2.5.1.6 | - | -
S-Adenosyl-L-methionine carboxy-lyase | S-Adenosyl-L-methionine + H+ -> CO2 + S-Adenosylmethioninamine | cytosol | 4.1.1.50 | - | -
S-Adenosylmethioninamine:putrescine 3-aminopropyltransferase | Putrescine + S-Adenosylmethioninamine -> H+ + 5-Methylthioadenosine + Spermidine | cytosol | 2.5.1.16 | - | -
serine O-acetyltransferase | Acetyl-CoA + L-Serine -> CoA + O-Acetyl-L-serine | cytosol | 2.3.1.30 | - | -
O3-Acetyl-L-serine acetate-lyase (adding hydrogen sulfide) | H2S + O-Acetyl-L-serine -> Acetate + H+ + L-Cysteine | cytosol | 2.5.1.47, 2.5.1.65, 4.2.99.8 | - | -
L-Cysteine L-homocysteine-lyase (deaminating) | H2O + L-Cysteine -> NH3 + Pyruvate + H2S | cytosol | 4.1.99.1, 4.4.1.1, 4.4.1.8 | - | -
L-Cystine Lysteine-lyase (deaminating) | H2O + L-Cystine <-> NH3 + Pyruvate + Thiocysteine | cytosol | 4.4.1.1, 4.4.1.8 | - | -
O-Acetyl-L-homoserine acetate-lyase (adding methanethiol) | H2S + O-Acetyl-L-homoserine -> Acetate + H+ + Homocysteine | cytosol | 2.5.1.49, 4.2.99.8, 4.2.99.10 | - | -
5-Methyltetrahydrofolate:L-homocysteine S-methyltransferase | 5-Methyltetrahydrofolate + Homocysteine -> L-Methionine + Tetrahydrofolate | cytosol | 2.1.1.13, 2.1.1.14 | - | -
L-Cysteine:oxygen oxidoreductase | O2 + L-Cysteine -> H+ + 3-Sulfinoalanine | cytosol | 1.13.11.20 | - | -
Acetyl-CoA:L-homoserine O-acetyltransferase | Acetyl-CoA + L-Homoserine -> CoA + O-Acetyl-L-homoserine | cytosol | 2.3.1.31 | - | -
O-Acetyl-L-homoserine acetate-lyase (adding methanethiol) | H2S2O3 + O-Acetyl-L-homoserine + trdrd -> Acetate + Sulfite + Homocysteine + trdox | cytosol | 2.5.1.49 | - | -
Succinyl-CoA:L-homoserine O-succinyltransferase | Succinyl-CoA + L-Homoserine -> CoA + O-Succinyl-L-homoserine | cytosol | 2.3.1.46 | - | -
L-cysteate bisulfite-lyase (deaminating) | H2O + L-Cysteate -> NH3 + Pyruvate + Sulfite | cytosol | 4.4.1.25 | - | -

Subsystem: Cysteine and methionine metabolism